Naphthalene degradation - Desulfomicrobium sp. ZS1
KEGG pathway desu00626
Organism: Desulfomicrobium sp. ZS1 (Prokaryotes > Bacteria > Thermodesulfobacteriota > Desulfomicrobium)
Projected from a reference pathway through KEGG orthologs, so not all of it need apply to this organism.
Class: Metabolism > Xenobiotics biodegradation and metabolism

Reactions
  1-Hydroxymethylnaphthalene => 1-Naphthaldehyde. 1-Hydroxymethylnaphthalene + NAD+ <=> 1-Naphthaldehyde + NADH + H+ (R06917, EC 1.1.1.1). Catalysed by alcohol dehydrogenase: NLA06_03885, NLA06_16515; alcohol dehydrogenase: NLA06_16520.
  (2-Naphthyl)methanol => 2-Naphthaldehyde. (2-Naphthyl)methanol + NAD+ <=> 2-Naphthaldehyde + NADH + H+ (R06927, EC 1.1.1.1). Catalysed by alcohol dehydrogenase: NLA06_03885, NLA06_16515; alcohol dehydrogenase: NLA06_16520.
